Lipid IV(A) biosynthesis in Nibricoccus aquaticus

Class: Glycolipid biosynthesis. Proteins placed by automatic annotation (unreviewed entries).

Sub-pathway: lipid IV(A) from (3R)-3-hydroxytetradecanoyl-[acyl-carrier-protein] and UDP-N-acetyl-alpha-D-glucosamine
Step 1 of 6: acyl-[acyl-carrier-protein]--UDP-N-acetylglucosamine O-acyltransferase (EC 2.3.1.129). Genes: lpxA (CMV30_12335, A0A290QK18)
  a (3R)-hydroxyacyl-[ACP] + UDP-N-acetyl-alpha-D-glucosamine = a UDP-3-O-[(3R)-3-hydroxyacyl]-N-acetyl-alpha-D-glucosamine + holo-[ACP] [RHEA:67812]
Step 2 of 6: UDP-3-O-acyl-N-acetylglucosamine deacetylase (EC 3.5.1.108); 3-hydroxyacyl-[acyl-carrier-protein] dehydratase (EC 4.2.1.59). Genes: lpxC (CMV30_12330, A0A290QBV7)
  a UDP-3-O-[(3R)-3-hydroxyacyl]-N-acetyl-alpha-D-glucosamine + H2O = a UDP-3-O-[(3R)-3-hydroxyacyl]-alpha-D-glucosamine + acetate [RHEA:67816]
  a (3R)-hydroxyacyl-[ACP] = a (2E)-enoyl-[ACP] + H2O [RHEA:13097]
Step 6 of 6: tetraacyldisaccharide 4'-kinase (EC 2.7.1.130). Genes: lpxK (CMV30_16680, A0A290Q9X2)
  a lipid A disaccharide + ATP = a lipid IVA + ADP + H(+) [RHEA:67840]
